A KEGG organism pathway
Organism: Shewanella psychromarinicola (Prokaryotes > Bacteria > other Gammaproteobacteria > Shewanella)
Projected from a reference pathway through KEGG orthologs, so not all of it need apply to this organism.

[Reactions]
  O-1-Alk-1-enyl-2-acyl-sn-glycero-3-phosphoethanolamine => 1-(1-Alkenyl)-sn-glycero-3-phosphoethanolamine. O-1-Alk-1-enyl-2-acyl-sn-glycero-3-phosphoethanolamine + H2O <=> 1-(1-Alkenyl)-sn-glycero-3-phosphoethanolamine + Carboxylate (R07379, EC 3.1.1.4). Catalysed by phospholipase A1/A2: EGC80_00885.
  1-Radyl-2-acyl-sn-glycero-3-phosphocholine => 1-Organyl-2-lyso-sn-glycero-3-phosphocholine. 1-Radyl-2-acyl-sn-glycero-3-phosphocholine + H2O <=> 1-Organyl-2-lyso-sn-glycero-3-phosphocholine + Carboxylate (R07387, EC 3.1.1.4). Catalysed by phospholipase A1/A2: EGC80_00885.

This pathway is Ether lipid metabolism - Shewanella psychromarinicola.
KEGG pathway spsr00565
Class: Metabolism > Lipid metabolism
